Organism: Rheinheimera riviphila. Proteins placed by automatic annotation (unreviewed entries).

Member: thymidylate synthase (EC 2.1.1.45). Genes: thyA (EOE67_16915, A0A437QG48)
  dUMP + (6R)-5,10-methylene-5,6,7,8-tetrahydrofolate = 7,8-dihydrofolate + dTMP [RHEA:12104]

Pathway: dTTP biosynthesis (pyrimidine metabolism) in Rheinheimera riviphila.
